# Pentose phosphate pathway - Brachyspira pilosicoli WesB
KEGG pathway bpw00030
Organism: Brachyspira pilosicoli WesB (Prokaryotes > Bacteria > Spirochaetota > Brachyspira)
Genes are placed on KEGG's reference pathway by orthology. The organism may not use every step.
Class: Metabolism > Carbohydrate metabolism

## Pentose phosphate pathway, non-oxidative phase, fructose-6P => ribose-5P (module M00007, complete in this genome)
Step 1: D-Fructose 6-phosphate + D-Glyceraldehyde 3-phosphate <=> D-Erythrose 4-phosphate + D-Xylulose 5-phosphate (R01067, EC 2.2.1.1). Catalysed by transketolase: WESB_2435, WESB_2436.
Step 2: D-Erythrose 4-phosphate + D-Fructose 6-phosphate <=> Sedoheptulose 7-phosphate + D-Glyceraldehyde 3-phosphate. Sedoheptulose 7-phosphate + D-Glyceraldehyde 3-phosphate <=> D-Erythrose 4-phosphate + D-Fructose 6-phosphate (R08575, EC 2.2.1.2). Catalysed by transaldolase: tal (WESB_2444).
Step 3: Sedoheptulose 7-phosphate + D-Glyceraldehyde 3-phosphate <=> D-Ribose 5-phosphate + D-Xylulose 5-phosphate (R01641, EC 2.2.1.1). Catalysed by transketolase: WESB_2435, WESB_2436.
Step 4: D-Xylulose 5-phosphate <=> D-Ribulose 5-phosphate. D-Ribulose 5-phosphate <=> D-Xylulose 5-phosphate (R01529, EC 5.1.3.1). Catalysed by ribulose-phosphate 3-epimerase: rpe (WESB_1035).
Step 5: D-Ribulose 5-phosphate <=> D-Ribose 5-phosphate. D-Ribose 5-phosphate <=> D-Ribulose 5-phosphate (R01056, EC 5.3.1.6). Catalysed by ribose 5-phosphate isomerase B: rplB (WESB_1176).

## Pentose phosphate pathway (Pentose phosphate cycle) (module M00004, partly present)
Step 1: beta-D-Glucose 6-phosphate => D-Glucono-1,5-lactone 6-phosphate. Reaction R02736 or R10907. No gene is listed for this step.
Step 2: D-Glucono-1,5-lactone 6-phosphate => 6-Phospho-D-gluconate. Reaction R02035. No gene is listed for this step.
Step 3: 6-Phospho-D-gluconate => D-Ribulose 5-phosphate. Reaction R01528 or R10221. No gene is listed for this step.
Step 4: D-Ribulose 5-phosphate <=> D-Xylulose 5-phosphate. Reaction R01529 (rpe), as in step 4 of module M00007.
Step 5: From the product of step 3: D-Ribulose 5-phosphate <=> D-Ribose 5-phosphate. Reaction R01056 (rplB), as in step 5 of module M00007.
Step 6: D-Ribose 5-phosphate + D-Xylulose 5-phosphate <=> Sedoheptulose 7-phosphate + D-Glyceraldehyde 3-phosphate. Reaction R01641 (WESB_2435, WESB_2436), as in step 3 of module M00007.
Step 7: Sedoheptulose 7-phosphate + D-Glyceraldehyde 3-phosphate <=> D-Erythrose 4-phosphate + D-Fructose 6-phosphate. Reaction R08575 (tal), as in step 2 of module M00007.
Step 8: D-Erythrose 4-phosphate + D-Xylulose 5-phosphate <=> D-Fructose 6-phosphate + D-Glyceraldehyde 3-phosphate. Reaction R01067 (WESB_2435, WESB_2436), as in step 1 of module M00007.
Step 9: D-Fructose 6-phosphate <=> alpha-D-Glucose 6-phosphate. alpha-D-Glucose 6-phosphate <=> D-Fructose 6-phosphate (R13199, EC 5.3.1.9). Catalysed by glucose-6-phosphate isomerase: pgi (WESB_0889).
Step 10: alpha-D-Glucose 6-phosphate <=> beta-D-Glucose 6-phosphate (R02739, EC 5.3.1.9). Catalysed by glucose-6-phosphate isomerase: pgi.

## Formaldehyde assimilation, ribulose monophosphate pathway (module M00345, partly present)
Step 1: D-Ribulose 5-phosphate + Formaldehyde <=> D-arabino-Hex-3-ulose 6-phosphate. Reaction R05338. No gene is listed for this step.
Step 2: D-arabino-Hex-3-ulose 6-phosphate <=> D-Fructose 6-phosphate. Reaction R05339. No gene is listed for this step.
Step 3: D-Fructose 6-phosphate => D-Fructose 1,6-bisphosphate. ATP + D-Fructose 6-phosphate <=> ADP + D-Fructose 1,6-bisphosphate (R00756, EC 2.7.1.11). Catalysed by 6-phosphofructokinase 1: pfkA (WESB_2220).
Step 4: D-Fructose 1,6-bisphosphate <=> D-Glyceraldehyde 3-phosphate. D-Fructose 1,6-bisphosphate <=> Glycerone phosphate + D-Glyceraldehyde 3-phosphate (R01068, EC 4.1.2.13). Catalysed by fructose-bisphosphate aldolase, class II: WESB_0440, fbaA (WESB_2426), WESB_2315.

## Further reactions
- 2-Dehydro-3-deoxy-6-phospho-D-gluconate <=> D-Glyceraldehyde 3-phosphate + Pyruvate (R05605, EC 4.1.2.14). Catalysed by 2-dehydro-3-deoxyphosphogluconate aldolase / (4S)-4-hydroxy-2-oxoglutarate aldolase: eda (WESB_1773).
- D-Ribose 5-phosphate <=> 5-Phospho-alpha-D-ribose 1-diphosphate. ATP + D-Ribose 5-phosphate <=> AMP + 5-Phospho-alpha-D-ribose 1-diphosphate (R01049, EC 2.7.6.1). Catalysed by ribose-phosphate pyrophosphokinase: WESB_0813.
- 2-Dehydro-3-deoxy-D-gluconate => 2-Dehydro-3-deoxy-6-phospho-D-gluconate. ATP + 2-Dehydro-3-deoxy-D-gluconate <=> ADP + 2-Dehydro-3-deoxy-6-phospho-D-gluconate (R01541, EC 2.7.1.45). Catalysed by 2-dehydro-3-deoxygluconokinase: pfkB2-1 (WESB_1781).
- D-Fructose 1,6-bisphosphate => D-Fructose 6-phosphate. D-Fructose 1,6-bisphosphate + H2O <=> D-Fructose 6-phosphate + Orthophosphate (R00762, EC 3.1.3.11). Catalysed by fructose-1,6-bisphosphatase III: WESB_0287.
- alpha-D-Glucose 6-phosphate <=> beta-D-Fructose 6-phosphate (R02740, EC 5.3.1.9). Catalysed by glucose-6-phosphate isomerase: pgi.
- D-Ribose <=> D-Ribose 5-phosphate. ATP + D-Ribose <=> ADP + D-Ribose 5-phosphate (R01051, EC 2.7.1.15). Catalysed by ribokinase: pfkB (WESB_0261), pfkB1 (WESB_0406), WESB_2185.
- alpha-D-Ribose 1-phosphate <=> D-Ribose 5-phosphate (R01057, EC 5.4.2.2, 5.4.2.7). Catalysed by phosphoglucomutase: WESB_2585; phosphopentomutase: deoB (WESB_0539).
- 2-Deoxy-D-ribose 1-phosphate <=> 2-Deoxy-D-ribose 5-phosphate (R02749, EC 5.4.2.7). Catalysed by phosphopentomutase: deoB.
- 2-Deoxy-D-ribose 5-phosphate <=> D-Glyceraldehyde 3-phosphate. 2-Deoxy-D-ribose 5-phosphate <=> D-Glyceraldehyde 3-phosphate + Acetaldehyde (R01066, EC 4.1.2.4). Catalysed by deoxyribose-phosphate aldolase: deoC (WESB_0645), WESB_2184, deoC1 (WESB_2191).
- Deoxyribose <=> 2-Deoxy-D-ribose 5-phosphate. 2-Deoxy-D-ribose 5-phosphate + ADP <=> Deoxyribose + ATP (R02750, EC 2.7.1.15). Catalysed by ribokinase: pfkB, pfkB1, WESB_2185.
- D-Ribose 1,5-bisphosphate <=> D-Ribulose 1,5-bisphosphate (R10555, EC 5.3.1.29). Catalysed by ribose 1,5-bisphosphate isomerase: gcn3 (WESB_1267).

## Modules complete in this genome
- Glucuronate degradation, glucuronate => pyruvate + glyceraldehyde-3P (M00061)
- PRPP biosynthesis, ribose-5P => PRPP (M00005)
- Pentose phosphate pathway, non-oxidative phase, fructose-6P => ribose-5P (M00007)
